A KEGG organism pathway
Organism: Ovis canadensis (bighorn sheep) (Eukaryotes > Animals > Mammals > Artiodactyla)
The steps and any description are KEGG's general ones. This genome's genes are matched to them by orthology.
Only part of this genome's gene assignments is listed here.

## Interactions and regulation (reference wiring, genes placed by orthology)
- L-Glutamate is linked to GRM5, GRM2 group (GRM2, GRM3, GRM4, GRM6, GRM7), GRIN3B group (GRIN3B, GRIN2A, GRIN2C, GRIN2D), GRIA2/GRIA3/GRIA4, GRIK1 group (GRIK1, GRIK2, GRIK3, GRIK4, GRIK5) and SLC1A7 (relation type not given).
- GRM5 activates GNAQ and GNAS/138417600 [GNAS].
- GNAQ activates PLCB1 group (PLCB1, PLCB4, PLCB3, PLCB2).
- PLCB1 group is linked to PRKCA/PRKCB/PRKCG via Diacylglycerol.
- GNAS/138417600 [GNAS] activates ADCY1 group (ADCY1, ADCY2, ADCY3, ADCY5, ADCY6, ADCY7, ADCY8, ADCY9, ADCY4).
- ADCY1 group is linked to PRKACA/PRKACB via 3',5'-Cyclic AMP.
- GRM2 group activates GNB5 group (GNB5, GNAI2, GNAI3, GNAI1, GNB1, GNB2, GNG5, GNG7, GNG10, GNG11, GNG14, GNG12, 138415196 [GNG5], 138432811 [GNG10]).
- GNB5 group inhibits ADCY1 group.
- Calcium cation/Sodium cation is linked to GRIN3B group (relation type not given).
- Sodium cation is linked to GRIA2/GRIA3/GRIA4 (relation type not given).
- L-Adrenaline/L-Noradrenaline is linked to ADRA1D/ADRA1B, ADRB1, ADRA2A/ADRA2B/ADRA2C and SLC6A2 (relation type not given).
- ADRA1D/ADRA1B activates GNA11/GNAQ.
- GNA11/GNAQ activates PLCB1 group.
- ADRA2A/ADRA2B/ADRA2C activates GNB5 group.
- ADRB1 activates GNAS/138417600 [GNAS].
- L-Adrenaline/L-Noradrenaline is linked to SLC18A2/SLC18A1 (relation type not given).
- Sodium cation/Calcium cation is linked to GRIK1 group (relation type not given).
- L-Glutamate is linked to SLC17A7/SLC17A6/SLC17A8 (relation type not given).
- Histamine is linked to HRH1, HRH2 and HRH3 (relation type not given).
- HRH3 activates GNB5 group.
- HRH2 activates GNAS/138417600 [GNAS].
- HRH1 activates GNA11/GNAQ.
- Histamine is linked to SLC18A2/SLC18A1 (relation type not given).
- 4-Aminobutanoate is linked to GABRA5 group (GABRA5, GABRA1, GABRA6, GABRA2, GABRA4, GABRA3, GABRB3, GABRB2, GABRB1, GABRD, GABRE, GABRG3, GABRG2, GABRG1, GABRP, GABRQ) and SLC6A13 (relation type not given).
- Glycine is linked to GLRA3 and SLC6A5 group (SLC6A5, SLC6A9, 138417477 [SLC6A5_9], 138417478 [SLC6A5_9]) (relation type not given).
- Cl- is linked to GLRA3 (relation type not given).
- 4-Aminobutanoate is linked to SLC32A1 (relation type not given).
- ATP/ADP/UTP is linked to P2RY1/P2RY2/P2RY4 (relation type not given).
- P2RY1/P2RY2/P2RY4 activates GNA11/GNAQ.
- Acetylcholine is linked to CHRM1/CHRM3, CHRM2 and CHRNA3 group (CHRNA3, CHRNA4, CHRNB2, CHRNA6, 138423781 [CHRNA7]) (relation type not given).
- CHRM2 activates GNB5 group.
- CHRM1/CHRM3 activates GNA11/GNAQ.
- Glycine is linked to SLC32A1 (relation type not given).
- ADP/UDP-glucose is linked to P2RY12 (relation type not given).
- P2RY12 activates GNB5 group.
- ATP is linked to P2RX2 group (P2RX2, P2RX3, P2RX4, P2RX5, P2RX6) (relation type not given).
- ATP is linked to ADORA1 (relation type not given).
- ADORA1 activates GNAS/138417600 [GNAS].
- Adenosine is linked to ADORA2A/ADORA2B (relation type not given).
- ADORA2A/ADORA2B activates GNB5 group.
- Sodium cation/Calcium cation is linked to P2RX2 group (relation type not given).
- ACHE is linked to CHAT via Choline.
- Sodium cation/Calcium cation is linked to CHRNA3 group (relation type not given).
- POMC activates MC4R.
- MC4R activates GNAS/138417600 [GNAS].
- Dopamine is linked to DRD1, DRD5, DRD2/DRD3/DRD4 and SLC6A3 (relation type not given).
- DRD1 activates GNAQ.
- DRD2/DRD3/DRD4 activates GNB5 group.
- GNB5 group inhibits ADCY5.
- DRD5 activates GNAS/138428443 [GNAL]/138417600 [GNAS].
- GNAS/138428443 [GNAL]/138417600 [GNAS] activates ADCY5.
- ADCY5 is linked to PRKACA/PRKACB via 3',5'-Cyclic AMP.
- Dopamine is linked to SLC18A2/SLC18A1 (relation type not given).
- AGRP inhibits MC4R.
- POMC activates OPRD1/OPRM1.
- OPRD1/OPRM1 activates GNB5 group.
- PDYN activates OPRD1/OPRM1.
- Serotonin is linked to HTR2B/HTR2A/HTR2C, HTR6, HTR1A group (HTR1A, HTR1F, HTR1D, HTR1E, HTR1B, HTR5A, 138432829 [HTR5]), HTR3A and SLC6A4 (relation type not given).
- HTR1A group activates GNB5 group.
- HTR6 activates GNAS/138417600 [GNAS].
- HTR2B/HTR2A/HTR2C activates GNA11/GNAQ.
- Sodium cation is linked to HTR3A (relation type not given).
- Serotonin is linked to SLC18A2/SLC18A1 (relation type not given).

## Genes
- CHAT (138429970): choline O-acetyltransferase [K00623; EC 2.3.1.6]
- ACHE (138429004): acetylcholinesterase [K01049; EC 3.1.1.7]
- PRKCA (138414601): classical protein kinase C alpha type [K02677; EC 2.7.11.13]
- CHRM1 (138426531): muscarinic acetylcholine receptor M1 [K04129]
- CHRM2 (138439536): muscarinic acetylcholine receptor M2 [K04130]
- CHRM3 (138430003): muscarinic acetylcholine receptor M3 [K04131]
- ADRA1B (138441478): adrenergic receptor alpha-1B [K04136]
- ADRA1D (138417012): adrenergic receptor alpha-1D [K04137]
- ADRA2A (138427914): adrenergic receptor alpha-2A [K04138]
- ADRA2B (138437162): adrenergic receptor alpha-2B [K04139]
- ADRA2C (138442215): adrenergic receptor alpha-2C [K04140]
- ADRB1 (138427755): adrenergic receptor beta-1 [K04141]
- DRD1 (138444270): dopamine receptor D1 [K04144]
- DRD2 (138421163): dopamine receptor D2 [K04145]
- DRD3 (138420689): dopamine receptor D3 [K04146]
- DRD4 (138427116): dopamine receptor D4 [K04147]
- HRH1 (138424285): histamine receptor H1 [K04149]
- HRH2 (138444269): histamine receptor H2 [K04150]
- HRH3 (138417079): histamine receptor H3 [K04151]
- HTR1A (138421744): 5-hydroxytryptamine receptor 1 [K04153]
- HTR1F (138430413): 5-hydroxytryptamine receptor 1 [K04153]
- HTR1D (138434411): 5-hydroxytryptamine receptor 1 [K04153]
- HTR1E (138445100): 5-hydroxytryptamine receptor 1 [K04153]
- HTR1B (138445203): 5-hydroxytryptamine receptor 1 [K04153]
- HTR2B (138434253): 5-hydroxytryptamine receptor 2 [K04157]
- HTR2A (138446479): 5-hydroxytryptamine receptor 2 [K04157]
- HTR2C (138930527): 5-hydroxytryptamine receptor 2 [K04157]
- 138432829: 5-hydroxytryptamine receptor 5 [K04161]
- HTR5A (138439789): 5-hydroxytryptamine receptor 5 [K04161]
- HTR6 (138433071): 5-hydroxytryptamine receptor 6 [K04162]
- MC4R (138428299): melanocortin 4 receptor [K04202]
- OPRD1 (138434751): delta-type opioid receptor [K04213]
- OPRM1 (138445009): mu-type opioid receptor [K04215]
- ADORA1 (138416302): adenosine receptor A1 [K04265]
- ADORA2A (138422953): adenosine receptor A2a [K04266]
- ADORA2B (138447481): adenosine receptor A2b [K04267]
- P2RY2 (138421307): P2Y purinoceptor 2 [K04269]
- P2RY1 (138435623): P2Y purinoceptor 1 [K04270]
- P2RY4 (138930309): P2Y purinoceptor 4 [K04271]
- P2RY12 (138435683): P2Y purinoceptor 12 [K04298]
- PRKACA (138440826): protein kinase A [K04345; EC 2.7.11.11]
- PRKACB (138443585): protein kinase A [K04345; EC 2.7.11.11]
- GNG14 (138440881): guanine nucleotide-binding protein G(I)/G(S)/G(O) subunit gamma-12 [K04347]
- GNG12 (138442650): guanine nucleotide-binding protein G(I)/G(S)/G(O) subunit gamma-12 [K04347]
- GNB1 (138416534): guanine nucleotide-binding protein G(I)/G(S)/G(T) subunit beta-1 [K04536]
- GNB2 (138429017): guanine nucleotide-binding protein G(I)/G(S)/G(T) subunit beta-2 [K04537]
- GNB5 (138443678): guanine nucleotide-binding protein subunit beta-5 [K04539]
- 138415196: guanine nucleotide-binding protein G(I)/G(S)/G(O) subunit gamma-5 [K04542]
- GNG5 (138443653): guanine nucleotide-binding protein G(I)/G(S)/G(O) subunit gamma-5 [K04542]
- GNG7 (138441107): guanine nucleotide-binding protein G(I)/G(S)/G(O) subunit gamma-7 [K04543]
- 138432811: guanine nucleotide-binding protein G(I)/G(S)/G(O) subunit gamma-10 [K04545]
- GNG10 (138433215): guanine nucleotide-binding protein G(I)/G(S)/G(O) subunit gamma-10 [K04545]
- GNG11 (138438761): guanine nucleotide-binding protein G(I)/G(S)/G(O) subunit gamma-11 [K04546]
- GRM5 (138426356): metabotropic glutamate receptor 5 [K04604]
- GRM2 (138424566): metabotropic glutamate receptor 2 [K04605]
- GRM3 (138439687): metabotropic glutamate receptor 3 [K04606]
- GRM4 (138426038): metabotropic glutamate receptor 4 [K04607]
- GRM6 (138440623): metabotropic glutamate receptor 6 [K04608]
- GRM7 (138424801): metabotropic glutamate receptor 7 [K04609]
- GNAI2 (138424379): guanine nucleotide-binding protein G(i) subunit alpha [K04630]
- GNAI3 (138432154): guanine nucleotide-binding protein G(i) subunit alpha [K04630]
- GNAI1 (138439242): guanine nucleotide-binding protein G(i) subunit alpha [K04630]
- GNAS (138417599): guanine nucleotide-binding protein G(s) subunit alpha [K04632]
- 138417600: guanine nucleotide-binding protein G(s) subunit alpha [K04632]
- 138428443: guanine nucleotide-binding protein G(olf) subunit alpha [K04633]
- GNAQ (138433510): guanine nucleotide-binding protein G(q) subunit alpha [K04634]
- GNA11 (138441068): guanine nucleotide-binding protein subunit alpha-11 [K04635]
- CHRNA3 (138423791): nicotinic acetylcholine receptor alpha-3 [K04805]
- CHRNA4 (138417887): nicotinic acetylcholine receptor alpha-4 [K04806]
- CHRNA6 (138430817): nicotinic acetylcholine receptor alpha-6 [K04808]
- 138423781: nicotinic acetylcholine receptor alpha-7 [K04809]
- CHRNB2 (138429887): nicotinic acetylcholine receptor beta-2 [K04813]
- HTR3A (138420436): 5-hydroxytryptamine receptor 3A [K04819]
- SLC6A2 (138418460): solute carrier family 6 (neurotransmitter transporter, noradrenalin) member 2 [K05035]
- SLC6A3 (138421563): solute carrier family 6 (neurotransmitter transporter, dopamine) member 3 [K05036]
- SLC6A4 (138447303): solute carrier family 6 (neurotransmitter transporter, serotonin) member 4 [K05037]
- 138417477: solute carrier family 6 (neurotransmitter transporter, glycine) member 5/9 [K05038]
- 138417478: solute carrier family 6 (neurotransmitter transporter, glycine) member 5/9 [K05038]
- SLC6A5 (138426472): solute carrier family 6 (neurotransmitter transporter, glycine) member 5/9 [K05038]
- SLC6A9 (138440038): solute carrier family 6 (neurotransmitter transporter, glycine) member 5/9 [K05038]
- SLC6A13 (138436061): solute carrier family 6 (neurotransmitter transporter, GABA) member 13 [K05046]
- GABRA5 (138423331): gamma-aminobutyric acid receptor subunit alpha [K05175]
- GABRA1 (138441489): gamma-aminobutyric acid receptor subunit alpha [K05175]
- GABRA6 (138441855): gamma-aminobutyric acid receptor subunit alpha [K05175]
- GABRA2 (138442128): gamma-aminobutyric acid receptor subunit alpha [K05175]
- GABRA4 (138442903): gamma-aminobutyric acid receptor subunit alpha [K05175]
- GABRA3 (138930393): gamma-aminobutyric acid receptor subunit alpha [K05175]
- GABRB3 (138423329): gamma-aminobutyric acid receptor subunit beta [K05181]
- GABRB2 (138441488): gamma-aminobutyric acid receptor subunit beta [K05181]
- GABRB1 (138442130): gamma-aminobutyric acid receptor subunit beta [K05181]
- GABRD (138415903): gamma-aminobutyric acid receptor subunit delta [K05184]
- GABRE (138930395): gamma-aminobutyric acid receptor subunit epsilon [K05185]
- GABRG3 (138423330): gamma-aminobutyric acid receptor subunit gamma [K05186]
- GABRG2 (138441490): gamma-aminobutyric acid receptor subunit gamma [K05186]
- GABRG1 (138442127): gamma-aminobutyric acid receptor subunit gamma [K05186]
- GABRP (138422032): gamma-aminobutyric acid receptor subunit pi [K05189]
- GABRQ (138929979): gamma-aminobutyric acid receptor subunit theta [K05192]
- GLRA3 (138434639): glycine receptor alpha-3 [K05195]
- GRIA2 (138422547): glutamate receptor 2 [K05198]
- GRIA3 (138930473): glutamate receptor 3 [K05199]
- GRIA4 (138421063): glutamate receptor 4 [K05200]
- GRIK1 (138434105): glutamate receptor, ionotropic kainate 1 [K05201]
- GRIK2 (138445315): glutamate receptor, ionotropic kainate 2 [K05202]
- GRIK3 (138438801): glutamate receptor, ionotropic kainate 3 [K05203]
- GRIK4 (138421303): glutamate receptor, ionotropic kainate 4 [K05204]
- GRIK5 (138418908): glutamate receptor, ionotropic kainate 5 [K05205]
- GRIN2A (138428704): glutamate receptor ionotropic, NMDA 2A [K05209]
- GRIN2C (138415400): glutamate receptor ionotropic, NMDA 2C [K05211]
- GRIN2D (138419019): glutamate receptor ionotropic, NMDA 2D [K05212]
- GRIN3B (138441258): glutamate receptor ionotropic, NMDA 3B [K05214]
- P2RX2 (138422949): P2X purinoceptor 2 [K05216]
- P2RX3 (138420401): P2X purinoceptor 3 [K05217]
- P2RX4 (138422639): P2X purinoceptor 4 [K05218]
- P2RX5 (138447376): P2X purinoceptor 5 [K05219]
- P2RX6 (138422448): P2X purinoceptor 6 [K05221]
- POMC (138438076): proopiomelanocortin [K05228]
- AGRP (138418565): agouti related protein [K05231]
- SLC1A7 (138423646): solute carrier family 1 (glutamate transporter), member 7 [K05618]
- DRD5 (138442938): dopamine receptor D5 [K05840]
- PLCB1 (138416905): phosphatidylinositol phospholipase C, beta [K05858; EC 3.1.4.11]
- PLCB4 (138416907): phosphatidylinositol phospholipase C, beta [K05858; EC 3.1.4.11]
- PLCB3 (138426985): phosphatidylinositol phospholipase C, beta [K05858; EC 3.1.4.11]
- PLCB2 (138443504): phosphatidylinositol phospholipase C, beta [K05858; EC 3.1.4.11]
- ADCY1 (138438866): adenylate cyclase 1 [K08041; EC 4.6.1.1]
- ADCY2 (138421786): adenylate cyclase 2 [K08042; EC 4.6.1.1]
- ADCY3 (138436714): adenylate cyclase 3 [K08043; EC 4.6.1.1]
- ADCY4 (138443374): adenylate cyclase 4 [K08044; EC 4.6.1.1]
- ADCY5 (138421320): adenylate cyclase 5 [K08045; EC 4.6.1.1]
- ADCY6 (138435803): adenylate cyclase 6 [K08046; EC 4.6.1.1]
- ADCY7 (138418442): adenylate cyclase 7 [K08047; EC 4.6.1.1]
- ADCY8 (138446174): adenylate cyclase 8 [K08048; EC 4.6.1.1]
- ADCY9 (138429305): adenylate cyclase 9 [K08049; EC 4.6.1.1]
- SLC18A2 (138427741): MFS transporter, DHA1 family, solute carrier family 18 (vesicular amine transporter), member A1/2 [K08155]
- SLC18A1 (138432620): MFS transporter, DHA1 family, solute carrier family 18 (vesicular amine transporter), member A1/2 [K08155]
- SLC17A7 (138419561): MFS transporter, ACS family, solute carrier family 17 (sodium-dependent inorganic phosphate cotransporter), member 6/7/8 [K12302]
- SLC17A6 (138426625): MFS transporter, ACS family, solute carrier family 17 (sodium-dependent inorganic phosphate cotransporter), member 6/7/8 [K12302]
- SLC17A8 (138435887): MFS transporter, ACS family, solute carrier family 17 (sodium-dependent inorganic phosphate cotransporter), member 6/7/8 [K12302]
- SLC32A1 (138417917): solute carrier family 32 (vesicular inhibitory amino acid transporter) [K15015]
- PDYN (138417587): proenkephalin B (prodynorphin) [K15840]
- PRKCB (138429162): classical protein kinase C beta type [K19662; EC 2.7.11.13]
- PRKCG (138418278): classical protein kinase C gamma type [K19663; EC 2.7.11.13]

Name of this pathway: Neuroactive ligand signaling - Ovis canadensis (bighorn sheep)
KEGG pathway ocan04082
Class: Environmental Information Processing > Signaling molecules and interaction

Neuroactive ligand signaling is a process where receptors and ligands on the cell membrane initiate intracellular signaling pathways. It plays a crucial role in the development of various brain disorders.
